One subsystem of EMBL GEMs Halobacillus hunanensis Marseille P3457, a genome-scale metabolic model of Halobacillus hunanensis Marseille P3457: 5 reactions and 10 genes.
The model file names no subsystems; reactions are grouped by the subsystem or pathway that their identifiers have in BiGG, VMH, KEGG or MetaCyc, so a group may be only a fragment of its pathway.

1. Glutamine synthetase, EC 6.3.1.2
   ATP + L-Glutamate + Ammonium → ADP + L-Glutamine + H+ + Phosphate  (cytosol)
   Genes: WP_079526449.1 or WP_079529991.1

2. Glutaminase, EC 6.3.5.5
   L-Glutamine + H2O → L-Glutamate + Ammonium  (cytosol)
   Genes: WP_079525353.1 or WP_079529715.1

3. Glutamate dehydrogenase  NAD, EC 1.4.1.4
   L-Glutamate + H2O + Nicotinamide adenine dinucleotide → 2-Oxoglutarate + H+ + Nicotinamide adenine dinucleotide - reduced + Ammonium  (cytosol)
   Genes: WP_079525747.1 or WP_079526350.1 or WP_079530150.1

4. Glutamate dehydrogenase (NADP), EC 1.4.1.4
   L-Glutamate + H2O + Nicotinamide adenine dinucleotide phosphate ⇌ 2-Oxoglutarate + H+ + Nicotinamide adenine dinucleotide phosphate - reduced + Ammonium  (cytosol)
   Genes: WP_079526350.1 or WP_079527825.1

5. Glutamate synthase (NADPH), EC 1.4.1.13
   2-Oxoglutarate + L-Glutamine + H+ + Nicotinamide adenine dinucleotide phosphate - reduced → 2 L-Glutamate + Nicotinamide adenine dinucleotide phosphate  (cytosol)
   Genes: WP_079528920.1 and WP_079528921.1

Subsystem: Glutamate metabolism